A KEGG organism pathway
Organism: Deinococcus deserti (Prokaryotes > Bacteria > Deinococcota > Deinococcus)
Derived from the reference map by orthology, which does not show that the pathway is active here.

## Interactions and regulation (reference wiring, genes placed by orthology)
  Copper is linked to putative histidine kinase (relation type not given).
  putative histidine kinase activates Deide_19550 [cusR] by phosphorylation.

## Genes
  pstS (Deide_2p01880): putative phosphate ABC transporter, periplasmic component, PstS [K02040]
  Deide_1p01286: putative PDZ domain containing protease, precursor [K04771; EC 3.4.21.107]
  putative histidine kinase (Deide_22150): putative membrane protein [K07644; EC 2.7.13.3]
  Deide_19550: putative response regulator, OmpR [K07665]
  conserved hypothetical protein (Deide_15360): putative membrane protein [K07793]
  Conserved hypothetical protein (Deide_1p01440): putative membrane protein [K07793]
  Conserved hypothetical protein (Deide_3p01380): putative membrane protein [K07793]
  conserved hypothetical protein (Deide_15350): putative membrane protein [K07794]
  Hypothetical protein (Deide_3p01370): putative membrane protein [K07794]
  Deide_15340: putative Bug family protein, precursor [K07795]
  Deide_1p01420: Conserved hypothetical protein, precursor [K07795]
  Deide_3p00490: putative Bug family protein, precursor [K07795]
  Deide_18300: putative cytochrome c oxidase assembly factor; putative membrane protein [K02259; EC 1.17.99.9]
  dnaA (Deide_00010): putative chromosomal replication initiator protein [K02313]
  Deide_10010: putative Citrate (pro-3S)-lyase beta chain (Citrase) [K01644; EC 4.1.3.34]
  Deide_20160: putative malate dehydrogenase [K00027; EC 1.1.1.38]
  Deide_15090: putative Sodium ABC transporter, ATP-binding component NatA [K09697; EC 7.2.2.4]
  Deide_15080: putative Sodium ABC transporter, permease component NatB [K09696]
  Deide_00910: putative Nitrogen regulatory protein P-II, PII signal transducing protein [K04751]
  Deide_13511: putative Nitrogen regulatory protein P-II [K04751]
  Deide_12570: putative Glutamate--ammonia ligase (Glutamine synthetase) [K01915; EC 6.3.1.2]
  Deide_12580: putative Glutamate--ammonia ligase (Glutamine synthetase) [K01915; EC 6.3.1.2]
  glnA (Deide_3p00760): putative glutamate--ammonia ligase (glutamine synthetase) [K01915; EC 6.3.1.2]
  phbA (Deide_01560): putative Acetyl-CoA acetyltransferase (Acetoacetyl-CoA thiolase) [K00626; EC 2.3.1.9]
  Deide_16670: putative acetyl-CoA C-acetyltransferase (Acetoacetyl-CoA thiolase) [K00626; EC 2.3.1.9]
  dctA (Deide_20510): putative Na+/H+-dicarboxylate symporter; putative membrane protein [K11103]
  Deide_06550: putative type IV pilin precursor (prepilin) [K02650]
  cheR (Deide_2p01020): putative protein-glutamate O-methyltransferase (Methyl-accepting chemotaxis protein O-methyltransferase) [K00575; EC 2.1.1.80]
  Deide_02730: putative PAS:CheB methylesterase:MCP methyltransferase, CheR-type [K13924; EC 2.1.1.80, 3.1.1.61]
  Deide_02750: putative CheB methylesterase [K03412; EC 3.1.1.61, 3.5.1.44]
  cheB (Deide_1p00470): putative protein-glutamate methylesterase (CheB methylesterase) [K03412; EC 3.1.1.61, 3.5.1.44]
  Deide_3p02020: putative CheB methylesterase [K03412; EC 3.1.1.61, 3.5.1.44]
  Deide_2p01130: putative histidine kinase, classic, bacteriophytochrome [K11354; EC 2.7.13.3]
  Deide_3p02370: putative histidine kinase, classic, bacteriophytochrome [K11354; EC 2.7.13.3]
  Deide_10140: putative transcriptional regulator, Crp/Fnr family [K10914]
  Deide_12530: putative Transcriptional regulator, Crp/Fnr family [K10914]
  Deide_13720: putative Transcriptional regulator, Crp/Fnr family [K10914]
  Deide_22870: putative transcriptional regulator, Crp family [K10914]
  ptpA (Deide_01690): putative Low molecular weight protein-tyrosine-phosphatase [K25307; EC 3.1.3.48]
  Deide_11860: putative UDP-N-acetylglucosamine 2-epimerase (UDP-GlcNAc-2-epimerase) [K01791; EC 5.1.3.14]

The pathway described above: Two-component system - Deinococcus deserti
KEGG pathway ddr02020
Class: Environmental Information Processing > Signal transduction

Two-component signal transduction systems enable bacteria to sense, respond, and adapt to changes in their environment or in their intracellular state. Each two-component system consists of a sensor protein-histidine kinase (HK) and a response regulator (RR). In the prototypical two-component pathway, the sensor HK phosphorylates its own conserved His residue in response to a signal(s) in the environment. Subsequently, the phosphoryl group of HK is transferred onto a specific Asp residue on the RR. The activated RR can then effect changes in cellular physiology, often by regulating gene expression. Two-component pathways thus often enable cells to sense and respond to stimuli by inducing changes in transcription.
